Organism: Phaeobacter porticola. Proteins placed by automatic annotation (unreviewed entries).

Member: cytochrome-c oxidase (EC 7.1.1.9). Genes: fixN (PhaeoP97_00042, A0A1L3I050), PhaeoP97_00495 (A0A1L3I1F2), ctaD (PhaeoP97_02680, A0A1L3I7N5)
  4 Fe(II)-[cytochrome c] + O2 + 8 H(+)(in) = 4 Fe(III)-[cytochrome c] + 2 H2O + 4 H(+)(out) [RHEA:11436]
Other members. Genes: PhaeoP97_00039 (A0A1L3I0M4), ccoP (PhaeoP97_00498, A0A1L3I1E3)

Pathway: oxidative phosphorylation (energy metabolism) in Phaeobacter porticola.
